Amino acid metabolism > biosynthesis > shikimate family > shikimate pathway > 3-dehydroquinate synthase
Cardamine hirsuta, MapMan bin assignment (PLAZA 5.0)

Identifier: 4.1.5.1.2
Parent bin: Amino acid metabolism > biosynthesis > shikimate family > shikimate pathway

Genes assigned to this bin (1):
- CARHR281630
